One subsystem of 366616.6 (emmamglass/ProbioticsAndWomensHealth), a genome-scale metabolic model of Haematobacter missouriensis: 10 reactions and 13 genes.
The model file names no subsystems; reactions are grouped by the subsystem or pathway that their identifiers have in BiGG, VMH, KEGG or MetaCyc, so a group may be only a fragment of its pathway.
Identifiers like hml:HmaOT1_01830 are KEGG genes, often of other species, which seem to stand in for this genome's matching genes.

1. GTP 7,8-8,9-dihydrolase (diphosphate-forming), EC 3.5.4.25
   3 H2O + GTP => 2,5-Diamino-6-(5'-phosphoribosylamino)-4-pyrimidineone + PPi + Formate + 3 H+  (cytosol)
   Genes: hml:HmaOT1_01830 or arn:CGK93_10245 or hml:HmaOT1_08765

2. 2,5-Diamino-6-hydroxy-4-(5-phosphoribosylamino)-pyrimidine 2-aminohydrolase, EC 3.5.4.26
   H2O + H+ + 2,5-Diamino-6-(5'-phosphoribosylamino)-4-pyrimidineone => 5-Amino-6--5-phosphoribosylaminouracil + NH3  (cytosol)
   Genes: cga:Celgi_1768 or hml:HmaOT1_08775

3. 5-Amino-6-(5-Phosphoribitylamino)Uracil:Nadp+ 1'-Oxidoreductase, EC 1.1.1.193
   NADP + 5-Amino-6--5-phosphoribitylaminouracil <=> NADPH + H+ + 5-Amino-6--5-phosphoribosylaminouracil  (cytosol)
   Genes: cga:Celgi_1768 or hml:HmaOT1_08775

4. 5-amino-6-(5-phosphoribitylamino)uracil phosphatase, EC 3.1.3.-, 3.1.3.104
   5-Amino-6--5-phosphoribitylaminouracil + H2O => Phosphate + 4--1-D-Ribitylamino-5-aminouracil  (cytosol)
   Genes: hti:HTIA_1039 or erm:EYR00_04730 or agv:OJF2_09110

5. 5-amino-6-(D-ribitylamino)uracil butanedionetransferase, EC 2.5.1.78
   3-4-dihydroxy-2-butanone4-phosphate + 4--1-D-Ribitylamino-5-aminouracil => 2 H2O + Phosphate + H+ + 6-7-Dimethyl-8--1-D-ribityllumazine  (cytosol)
   Genes: hml:HmaOT1_08760

6. 6,7-Dimethyl-8-(1-D-ribityl)lumazine:6,7-dimethyl-8-(1-D-ribityl), EC 2.5.1.9
   2 6-7-Dimethyl-8--1-D-ribityllumazine + H+ => Riboflavin + 4--1-D-Ribitylamino-5-aminouracil  (cytosol)
   Genes: hml:HmaOT1_18310 or hml:HmaOT1_08770

7. ATP:riboflavin 5'-phosphotransferase, EC 2.7.1.26
   ATP + Riboflavin <=> ADP + FMN  (cytosol)
   Genes: sbr:SY1_23010 or daa:AKL17_0942

8. Fmn Hydrolase, EC 3.1.3.-, 3.1.3.102, 3.1.3.2
   H2O + FMN => Phosphate + H+ + Riboflavin  (cytosol)
   Genes: hti:HTIA_1039 or erm:EYR00_04730 or agv:OJF2_09110

9. ATP:FMN adenylyltransferase, EC 2.7.7.2
   ATP + FMN => PPi + FAD  (cytosol)
   Genes: sbr:SY1_23010 or daa:AKL17_0942

10. 3,4-Dihydroxy-2-butanone 4-phosphate synthase, EC 4.1.99.12
   D-Ribulose5-phosphate => Formate + H+ + 3-4-dihydroxy-2-butanone4-phosphate  (cytosol)
   Genes: hml:HmaOT1_08765

Genes: hml:HmaOT1_01830, arn:CGK93_10245, hml:HmaOT1_08765, hml:HmaOT1_18310, hml:HmaOT1_08770, hti:HTIA_1039, erm:EYR00_04730, agv:OJF2_09110, hml:HmaOT1_08760, sbr:SY1_23010, daa:AKL17_0942, cga:Celgi_1768, hml:HmaOT1_08775

Subsystem: Riboflavin metabolism